Nucleotide excision repair - Thermococcus pacificus
KEGG pathway tpaf03420
Organism: Thermococcus pacificus (Prokaryotes > Archaea > Methanobacteriota > Thermococcus)
Genes are placed on KEGG's reference pathway by orthology. The organism may not use every step.
Class: Genetic Information Processing > Replication and repair

## Genes
* A3L08_09230: DNA repair helicase [K10844; EC 5.6.2.3]
* A3L08_07950: DNA polymerase sliding clamp [K04802]
* A3L08_01510: DNA ligase [K10747; EC 6.5.1.1, 6.5.1.6, 6.5.1.7]
